# Nitrogen metabolism - Hydrogenophaga sp. SNF1
KEGG pathway hydr00910
Organism: Hydrogenophaga sp. SNF1 (Prokaryotes > Bacteria > Betaproteobacteria > Hydrogenophaga)
The steps and any description are KEGG's general ones. This genome's genes are matched to them by orthology.
Class: Metabolism > Energy metabolism

[Assimilatory nitrate reduction, nitrate => ammonia (module M00531, complete in this genome)]
1) Nitrate <=> Nitrite. Nitrite + Acceptor + H2O <=> Nitrate + Reduced acceptor (R00798, EC 1.7.99.-). Catalysed by nitrate reductase / nitrite oxidoreductase, alpha subunit: SOM08_06655; nitrate reductase / nitrite oxidoreductase, beta subunit: narH (SOM08_06665); assimilatory nitrate reductase catalytic subunit: SOM08_15540; nitrate reductase gamma subunit: narI (SOM08_06675).
2) Nitrite => Ammonia. Ammonia + 3 NAD+ + 2 H2O <=> Nitrite + 3 NADH + 3 H+ (R00787, EC 1.7.1.4). Catalysed by nitrite reductase [NAD(P)H] small subunit: nirD (SOM08_15535); nitrite reductase [NAD(P)H] large subunit: nirB (SOM08_15530). Alternatively: Ammonia + 3 NADP+ + 2 H2O <=> Nitrite + 3 NADPH + 3 H+ (R00789, EC 1.7.1.4). Catalysed by nitrite reductase [NAD(P)H] small subunit: nirD; nitrite reductase [NAD(P)H] large subunit: nirB.

[Further reactions]
  Nitric oxide => Nitrous oxide. 2 Nitric oxide + 2 Ferrocytochrome c + 2 H+ <=> Nitrous oxide + 2 Ferricytochrome c + H2O (R00294, EC 1.7.2.5). Catalysed by nitric oxide reductase subunit B: SOM08_18990.
  Nitrate => Nitrite. Nitrate + Hydroquinone <=> Nitrite + Quinone + H2O (R09497, EC 1.7.5.1). Catalysed by nitrate reductase / nitrite oxidoreductase, alpha subunit: SOM08_06655; nitrate reductase / nitrite oxidoreductase, beta subunit: narH; nitrate reductase gamma subunit: narI.
  Carbamoyl phosphate => Carbamate. ATP + Carbamate <=> ADP + Carbamoyl phosphate (R01395, EC 2.7.2.2). Catalysed by carbamate kinase: arcC (SOM08_20865).
  Ammonia => L-Glutamine. ATP + L-Glutamate + Ammonia <=> ADP + Orthophosphate + L-Glutamine (R00253, EC 6.3.1.2). Catalysed by glutamine synthetase: SOM08_00570, SOM08_00610, glnA (SOM08_08305), SOM08_12365, SOM08_15155, SOM08_19645.
  L-Glutamate <=> Ammonia. L-Glutamate + NAD+ + H2O <=> 2-Oxoglutarate + Ammonia + NADH + H+ (R00243, EC 1.4.1.3). Catalysed by glutamate dehydrogenase (NAD(P)+): SOM08_15375.
  L-Glutamate <=> Ammonia. L-Glutamate + NADP+ + H2O <=> 2-Oxoglutarate + Ammonia + NADPH + H+ (R00248, EC 1.4.1.13, 1.4.1.3, 1.4.1.4). Catalysed by glutamate dehydrogenase (NAD(P)+): SOM08_15375; glutamate dehydrogenase (NADP+): gdhA (SOM08_01955); glutamate synthase (NADPH) large chain: SOM08_04425; glutamate synthase (NADPH) small chain: SOM08_04430.
  L-Glutamine => L-Glutamate. 2 L-Glutamate + NADP+ <=> L-Glutamine + 2-Oxoglutarate + NADPH + H+ (R00114, EC 1.4.1.13). Catalysed by glutamate synthase (NADPH) large chain: SOM08_04425; glutamate synthase (NADPH) small chain: SOM08_04430.
  CO2 => HCO3-. HCO3- + H+ <=> CO2 + H2O (R10092, EC 4.2.1.1). Catalysed by carbonic anhydrase: can (SOM08_02210).
  HCO3- + Cyanate => Carbamate. Cyanate + H+ + HCO3- <=> CO2 + Carbamate (R03546, EC 4.2.1.104). Catalysed by cyanate lyase: cynS (SOM08_00865).
  2-Nitropropane => Nitrite. Ethylnitronate + Oxygen + Reduced FMN <=> Acetaldehyde + Nitrite + FMN + H2O (R00025, EC 1.13.12.16). Catalysed by nitronate monooxygenase: SOM08_01430, SOM08_07140.

[Other genes on the map]
  SOM08_06645: nitrate/nitrite transporter [K02575]
  SOM08_06650: NarK family nitrate/nitrite MFS transporter [K02575]
  SOM08_00850: CmpA/NrtA family ABC transporter substrate-binding protein [K15576]
  SOM08_15515: CmpA/NrtA family ABC transporter substrate-binding protein [K15576]
  ntrB (SOM08_00855): (GenBank) nitrate ABC transporter permease [K15577]
  ntrB (SOM08_15520): (GenBank) nitrate ABC transporter permease [K15577]
  SOM08_00860: ABC transporter ATP-binding protein [K15578; EC 7.3.2.4]
  SOM08_15525: ABC transporter ATP-binding protein [K15578; EC 7.3.2.4]

[Modules complete in this genome]
  Assimilatory nitrate reduction, nitrate => ammonia (M00531)
